AMP biosynthesis via salvage pathway in Phreatobacter oligotrophus

Class: Purine metabolism. Proteins placed by automatic annotation (unreviewed entries).

Sub-pathway: AMP from ADP
Step 1 of 1: adenylate kinase (EC 2.7.4.3). Genes: adk (C8P69_101643, A0A2T4ZJ02)
  AMP + ATP = 2 ADP [RHEA:12973]

Sub-pathway: AMP from adenine
Step 1 of 1: adenine phosphoribosyltransferase (EC 2.4.2.7). Genes: apt (C8P69_106135, A0A2T4Z158)
  AMP + diphosphate = 5-phospho-alpha-D-ribose 1-diphosphate + adenine [RHEA:16609]
